superpathway of pyrimidine deoxyribonucleotides de novo biosynthesis (E. coli)

Organism: Aquilegia coerulea
Source: AcoeruleaCyc enzyme list, placed on PMN pathways by enzyme name (computationally predicted pathway/genome database)

Identifier: PWY0-166
Pathway class: Pyrimidine Deoxyribonucleotide De Novo Biosynthesis
Sub-pathways: pyrimidine deoxyribonucleotides de novo biosynthesis II; pyrimidine deoxyribonucleotides de novo biosynthesis I
Evidence in the reference record: experimental

Summary (from the reference record of this pathway):
General background: The de novo biosynthesis of pyrimidine deoxyribonucleotides concerns the conversion and interconversion of the pyrimidine ribonucleotides, i.e. UDP and CDP (compare pyrimidine ribonucleotides interconversion) to their various deoxy derivatives. Pyrimidine deoxyribonucleotides are building stones of the DNA and are involved in many other cellular processes considered of vital importance for plant growth and development [PMID 16669783] [PMID 14977572]. About the pathway: Many of the enzymes involved in this pathway have not yet been characterized in Arabidopsis thaliana or in other plants in general. Insofar the pathway as a whole is not fully supported by the scientific literature. Some of the enzymes such as nucleoside-diphosphate kinases (NDK's) contributing to the depicted pathway may overlap functionally with other similar pathways. The AtNDK-2 participating in the modification of pyrimidine and purine nucleotides [PMID 12506203] [PMID 15465053] has been identified and characterized in Arabidopsis thaliana, however, the full biochemical scope in terms of suitable substrates and involvement in other biosyntheses still awaits further research. It has already been shown that NDK's influence phytochrome mediated growth and developmental processes [PMID 15561724], interact with mitogen-activated protein kinases (MAPKs) to mitigate environmental stress caused by reactive oxygen species (ROS) [PMID 12506203] and are involved in auxin-regulated processes [PMID 15927941]. The bi-functional dihydrofolat reductase (DHFR)/thymidylate synthase (TS) involved in the interconversion of dUMP and dTMP pyrimidines has been identified in Arabidopsis however its biochemically characterization remains to be carried out [PMID 8374616]. One of the enzymes committed to catalyze the first steps in this pathway, the interconversion of pyrimidines such as UDP and CDP to their deoxygenated form, i.e. ribonucleotide reductase (RNR - EC 1.17.4.1) has been found to form a heterodimer consisting of two R1 (large subunit) and two R2 (small subunit) components. The large subunit of RNR is encoded by a single gene in Arabidopsis [PMID 7821432] whereas the small subunit of RNR is encoded by a small gene family of three genes [PMID 16399800]. Both subunits have been isolated and characterized [PMID 17346262] and their molecular function to express ribonucleotide reductase activity demonstrated as a protein complex [PMID 10542051].

Steps:
[pyrimidine deoxyribonucleotides de novo biosynthesis II]
1. formate + CTP + H+ => dCTP + CO2 + H2O (EC 1.1.98.6; RXN0-723)
   no enzyme is linked to this step in the database
2. H+ + H2O + dCTP => ammonium + dUTP (EC 3.5.4.13; DCTP-DEAM-RXN)
   no enzyme is linked to this step in the database
3. formate + UTP + H+ => dUTP + CO2 + H2O (EC 1.1.98.6; RXN0-724)
   no enzyme is linked to this step in the database
4. dUTP + H2O => H+ + dUMP + diphosphate (EC 3.6.1.23, 3.6.1.9; DUTP-PYROP-RXN)
   enzyme: dUTP diphosphatase, encoded by Aqcoe5G194500, Aqcoe2G204900, Aqcoe2G204800, Aqcoe7G403600
   follows step 2
5. a 5,10-methylenetetrahydrofolate + dUMP => dTMP + a 7,8-dihydrofolate (EC 2.1.1.45; THYMIDYLATESYN-RXN)
   enzyme: thymidylate synthase, encoded by Aqcoe5G174600, Aqcoe6G126900
6. ATP + dTMP => ADP + dTDP (EC 2.7.4.12, 2.7.4.13, 2.7.4.9; DTMPKI-RXN)
   enzyme: dTMP kinase, encoded by Aqcoe2G261200, Aqcoe3G271700, Aqcoe7G348900
7. ATP + dTDP => ADP + dTTP (EC 2.7.4.6; DTDPKIN-RXN)
   no enzyme is linked to this step in the database
8. CDP + a reduced NrdH glutaredoxin-like protein => dCDP + an oxidized NrdH glutaredoxin-like protein + H2O (EC 1.17.4.1; RIBONUCLEOSIDE-DIP-REDUCTII-RXN)
   no enzyme is linked to this step in the database
   follows step 12
9. UDP + a reduced NrdH glutaredoxin-like protein => dUDP + an oxidized NrdH glutaredoxin-like protein + H2O (EC 1.17.4.1; RXN0-722)
   no enzyme is linked to this step in the database
[pyrimidine deoxyribonucleotides de novo biosynthesis I]
10. UDP + a reduced thioredoxin => dUDP + an oxidized thioredoxin + H2O (EC 1.17.4.1; UDPREDUCT-RXN)
   enzyme: ribonucleoside-diphosphate reductase, encoded by Aqcoe5G357200, Aqcoe5G252700, Aqcoe6G043100, Aqcoe1G190300
11. ATP + dUDP => ADP + dUTP (EC 2.7.4.6; DUDPKIN-RXN)
   no enzyme is linked to this step in the database
12. H2O + CTP => H+ + phosphate + CDP (EC 3.6.1.15; RXN-12195)
   no enzyme is linked to this step in the database
13. CDP + a reduced thioredoxin => dCDP + an oxidized thioredoxin + H2O (EC 1.17.4.1; CDPREDUCT-RXN)
   enzyme: ribonucleoside-diphosphate reductase, encoded by Aqcoe5G357200, Aqcoe5G252700, Aqcoe6G043100, Aqcoe1G190300
14. ATP + dCDP => ADP + dCTP (EC 2.7.4.6; DCDPKIN-RXN)
   no enzyme is linked to this step in the database

Genes (13): Aqcoe5G194500, Aqcoe2G204900, Aqcoe2G204800, Aqcoe7G403600, Aqcoe5G174600, Aqcoe6G126900, Aqcoe2G261200, Aqcoe3G271700, Aqcoe7G348900, Aqcoe5G357200, Aqcoe5G252700, Aqcoe6G043100, Aqcoe1G190300
